ECM-receptor interaction - Lytechinus pictus (painted urchin)
KEGG pathway lpic04512
Organism: Lytechinus pictus (painted urchin) (Eukaryotes > Animals > other Deuterostomes > Echinoderms)
Genes are placed on KEGG's reference pathway by orthology. The organism may not use every step.
Class: Environmental Information Processing > Signaling molecules and interaction

Interactions and regulation (reference wiring, genes placed by orthology):
  129278959 [COL4A] activates 129273988 [ITGB1] group (129273988 [ITGB1], 129275192 [ITGB1], 129275194 [ITGB1], 129275218 [ITGB1]).
  129277319 [LAMC1] group (129277319 [LAMC1], 129277783 [LAMC1], 129280421 [LAMA1_2], 129255367 [LAMB2]) activates 129273988 [ITGB1] group.
  129278959 [COL4A] activates 129273988 [ITGB1] group.
  129277319 [LAMC1] group activates 129273988 [ITGB1] group.
  129281713 [FRAS1] activates the complex of 129274007 [ITGA8] group (129274007 [ITGA8], 129274094 [ITGA8], 129274096 [ITGA8], 129274266 [ITGA8]) + 129273988 [ITGB1] group.
  129277319 [LAMC1] group activates 129273988 [ITGB1] group.
  129255636 [RELN]/129255639 [RELN] activates 129273988 [ITGB1] group.
  129261873 [THBS2S]/129265448 [THBS2S] activates 129273988 [ITGB1] group.
  129278959 [COL4A] activates 129273988 [ITGB1] group.
  129278959 [COL4A] activates the complex of 129274280 [ITGA9]/129274313 [ITGA9] + 129273988 [ITGB1] group.
  129277319 [LAMC1] group activates the complex of 129274280 [ITGA9]/129274313 [ITGA9] + 129273988 [ITGB1] group.
  129261873 [THBS2S]/129265448 [THBS2S] activates 129274952 [ITGAV].
  129277319 [LAMC1] group activates 129257910 [SV2]/129268234 [SV2]/129268235 [SV2].
  129278959 [COL4A] activates 129273988 [ITGB1] group.
  129278959 [COL4A] activates 129273988 [ITGB1] group.
  129277319 [LAMC1] group activates the complex of 129275248 [ITGA6] + 129273988 [ITGB1] group.
  129278959 [COL4A] activates 129274952 [ITGAV].
  129277319 [LAMC1] group activates 129274952 [ITGAV].
  129277319 [LAMC1] group activates 129257580 [DAG1].
  129275781 [HSPG2] activates 129257580 [DAG1].
  129277319 [LAMC1] group activates 129273988 [ITGB1] group.
  129277319 [LAMC1] group activates 129275248 [ITGA6].
  129260949 [HMMR] is linked to Hyaluronic acid via Hyaluronic acid.

Genes:
  129278959: collagen alpha-5(IV) chain-like [K06237]
  129280421: laminin subunit alpha-2-like [K05637]
  129255367: laminin subunit beta-1-like [K06243]
  129277319: laminin subunit gamma-1-like [K05635]
  129277783: laminin subunit gamma-1-like isoform X1 [K05635]
  129255636: LOW QUALITY PROTEIN: reelin-like [K06249; EC 3.4.21.-]
  129255639: reelin-like [K06249; EC 3.4.21.-]
  129261873: cartilage oligomeric matrix protein-like [K04659]
  129265448: thrombospondin-1-like [K04659]
  129281713: extracellular matrix organizing protein FRAS1-like [K23379]
  129275781: basement membrane-specific heparan sulfate proteoglycan core protein-like [K06255]
  129275248: integrin alpha-6-like isoform X1 [K06485]
  129274007: integrin alpha-8-like [K06584]
  129274094: integrin alpha-V-like [K06584]
  129274096: integrin alpha-8-like [K06584]
  129274266: integrin alpha-8-like [K06584]
  129274280: LOW QUALITY PROTEIN: integrin alpha-9-like [K06585]
  129274313: integrin alpha-9-like [K06585]
  129274952: integrin alpha pat-2-like [K06487]
  129273988: integrin beta-1-B-like [K05719]
  129275192: integrin beta-1-A-like [K05719]
  129275194: integrin beta-1-like [K05719]
  129275218: integrin beta-1-B-like [K05719]
  129257910: synaptic vesicle glycoprotein 2B-like [K06258]
  129268234: synaptic vesicle glycoprotein 2B-like isoform X1 [K06258]
  129268235: LOW QUALITY PROTEIN: synaptic vesicle glycoprotein 2C-like [K06258]
  129257580: dystroglycan 1-like [K06265]
  129260949: hyaluronan mediated motility receptor-like isoform X1 [K06267]
